A KEGG organism pathway
Organism: Heyndrickxia vini (Prokaryotes > Bacteria > Bacilli > Heyndrickxia)
Projected from a reference pathway through KEGG orthologs, so not all of it need apply to this organism.
Only part of this genome's gene assignments is listed here.

[Reaction sequence 1]
Step 1: Acetyl-CoA + Oxaloacetate <=> Citrate. Citrate + CoA <=> Acetyl-CoA + H2O + Oxaloacetate (R00351, EC 2.3.3.1, 2.3.3.5). Catalysed by citrate synthase: I5776_01935; 2-methylcitrate synthase: citZ (I5776_06955).
Step 2: Citrate <=> cis-Aconitate. Citrate <=> cis-Aconitate + H2O (R01325, EC 4.2.1.3). Catalysed by aconitate hydratase A / 2-methylisocitrate dehydratase: acnA (I5776_10385).
Step 3: cis-Aconitate <=> Isocitrate. Isocitrate <=> cis-Aconitate + H2O (R01900, EC 4.2.1.3). Catalysed by aconitate hydratase A / 2-methylisocitrate dehydratase: acnA.
Step 4: Isocitrate => Glyoxylate. Isocitrate <=> Succinate + Glyoxylate (R00479, EC 4.1.3.1). Catalysed by isocitrate/methylisocitrate lyase: aceA (I5776_19275).
Step 5: Acetyl-CoA + Glyoxylate <=> (S)-Malate. (S)-Malate + CoA <=> Acetyl-CoA + H2O + Glyoxylate (R00472, EC 2.3.3.9). Catalysed by malate synthase: I5776_03820, aceB (I5776_19280).
Step 6: (S)-Malate <=> Oxaloacetate. (S)-Malate + NAD+ <=> Oxaloacetate + NADH + H+ (R00342, EC 1.1.1.37). Catalysed by malate dehydrogenase: mdh (I5776_06965).

[Reaction sequence 2]
Step 1: Propanoyl-CoA => (S)-Methylmalonyl-CoA. ATP + Propanoyl-CoA + HCO3- <=> ADP + Orthophosphate + (S)-Methylmalonyl-CoA (R01859, EC 6.4.1.3). Catalysed by propionyl-CoA carboxylase beta subunit: I5776_08575.
Step 2: (S)-Methylmalonyl-CoA => (R)-Methylmalonyl-CoA. (R)-Methylmalonyl-CoA <=> (S)-Methylmalonyl-CoA (R02765, EC 5.1.99.1). Catalysed by methylmalonyl-CoA/ethylmalonyl-CoA epimerase: mce (I5776_08570).
Step 3: (R)-Methylmalonyl-CoA <=> Succinyl-CoA (R00833, EC 5.4.99.2). Catalysed by methylmalonyl-CoA mutase: I5776_08535, scpA (I5776_08540).

[Further reactions]
- Acetyl-CoA => Acetoacetyl-CoA. 2 Acetyl-CoA <=> CoA + Acetoacetyl-CoA (R00238, EC 2.3.1.9). Catalysed by acetyl-CoA C-acetyltransferase: I5776_04100, I5776_08675, I5776_20125.
- (R)-3-Hydroxybutanoyl-CoA => Crotonoyl-CoA. (R)-3-Hydroxybutanoyl-CoA <=> Crotonoyl-CoA + H2O (R03027, EC 4.2.1.55). Catalysed by 3-hydroxybutyryl-CoA dehydratase: I5776_02905.
- (2S)-Ethylmalonyl-CoA <=> (2R)-Ethylmalonyl-CoA (R09979, EC 5.1.99.1). Catalysed by methylmalonyl-CoA/ethylmalonyl-CoA epimerase: mce.
- 2-Phosphoglycolate => Glycolate. 2-Phosphoglycolate + H2O <=> Glycolate + Orthophosphate (R01334, EC 3.1.3.18). Catalysed by phosphoglycolate phosphatase: I5776_02790.
- Glycolate + Oxygen <=> Glyoxylate + Hydrogen peroxide (R00475, EC 1.1.3.15). Catalysed by glycolate dehydrogenase FAD-linked subunit: glcD (I5776_05960), I5776_11505; glycolate dehydrogenase iron-sulfur subunit: I5776_05955, I5776_11500.
- Hydrogen peroxide => Oxygen. 2 Hydrogen peroxide <=> Oxygen + 2 H2O (R00009, EC 1.11.1.6). Catalysed by catalase: I5776_02275, I5776_04520, I5776_18555.
- Glycine => L-Serine. 5,10-Methylenetetrahydrofolate + Glycine + H2O <=> Tetrahydrofolate + L-Serine (R00945, EC 2.1.2.1). Catalysed by glycine hydroxymethyltransferase: I5776_19985.
- Hydroxypyruvate => D-Glycerate. D-Glycerate + NAD+ <=> Hydroxypyruvate + NADH + H+ (R01388, EC 1.1.1.26). Catalysed by glyoxylate reductase: I5776_02300.
- Glycine => Ammonia. Glycine + Tetrahydrofolate + NAD+ <=> 5,10-Methylenetetrahydrofolate + Ammonia + CO2 + NADH + H+ (R01221, EC 1.4.1.27). Catalysed by glycine cleavage system P protein (glycine dehydrogenase) subunit 1: gcvPA (I5776_08290); glycine cleavage system P protein (glycine dehydrogenase) subunit 2: gcvPB (I5776_08295); dihydrolipoyl dehydrogenase: lpdA (I5776_08505), lpdA (I5776_13495), lpdA (I5776_15055); glycine cleavage system T protein (aminomethyltransferase): gcvT (I5776_08285); glycine cleavage system H protein: gcvH (I5776_06010).
- Formate <=> CO2. Formate + NAD+ <=> H+ + CO2 + NADH (R00519, EC 1.17.1.9). Catalysed by formate dehydrogenase major subunit: fdhF (I5776_14625).
- Glycolate => Glyoxylate. Glycolate + Acceptor <=> Glyoxylate + Reduced acceptor (R00476, EC 1.1.99.14). Catalysed by glycolate dehydrogenase FAD-linked subunit: glcD, I5776_11505; glycolate dehydrogenase iron-sulfur subunit: I5776_05955, I5776_11500.
- Glycolate <=> Glyoxylate. Glycolate + NAD+ <=> Glyoxylate + NADH + H+ (R00717, EC 1.1.1.26). Catalysed by glyoxylate reductase: I5776_02300.
- L-Glutamate => L-Glutamine. ATP + L-Glutamate + Ammonia <=> ADP + Orthophosphate + L-Glutamine (R00253, EC 6.3.1.2). Catalysed by glutamine synthetase: glnA (I5776_12155).
- D-Glycerate => 2-Phospho-D-glycerate. D-Glycerate + ATP <=> 2-Phospho-D-glycerate + ADP (R08572, EC 2.7.1.165). Catalysed by glycerate 2-kinase: I5776_15305.
- Acetate => Acetyl-CoA. ATP + Acetate + CoA <=> AMP + Diphosphate + Acetyl-CoA (R00235, EC 6.2.1.1). Catalysed by acetyl-CoA synthetase: acsA (I5776_06740), I5776_06795.
- N-Formylderivatives => Formate. Formamide + H2O <=> Formate + Ammonia (R00524, EC 3.5.1.49). Catalysed by formamidase: I5776_10860.
- N-Formylderivatives => Formate. L-Formylkynurenine + H2O <=> Formate + L-Kynurenine (R01959, EC 3.5.1.9). Catalysed by arylformamidase: kynB (I5776_12025).

This pathway is Glyoxylate and dicarboxylate metabolism - Heyndrickxia vini.
KEGG pathway bvj00630
Class: Metabolism > Carbohydrate metabolism

[Modules complete in this genome]
- Glyoxylate cycle (M00012)
- Glycine cleavage system (M00621)
